Pathway: Arabinogalactan biosynthesis - Mycobacterium - Paracoccus sp. Arc7-R13
KEGG pathway parr00572
Organism: Paracoccus sp. Arc7-R13 (Prokaryotes > Bacteria > Alphaproteobacteria > Paracoccus)
Derived from the reference map by orthology, which does not show that the pathway is active here.
Class: Metabolism > Glycan biosynthesis and metabolism

Just like lipoarabinomannan (map00571), arabinogalactan (AG) is a major heteropolysaccharide found on the mycobacterium cell wall. AG consists of a linear galactan chain of galactofuranosyl (Galf) residues covalently connected to peptidoglycan (PG), with branches of three similar arabinan chains comprising arabinofuranosyl (Araf) residues. The non-reducing ends of arabinans are often covalently attached to the long fatty acids of mycolic acids. Thus, the covalently linked network of PG and mycolylated AG, termed the mycolyl-arabinogalactan-peptidoglycan (mAGP) complex, forms an exceptionally robust cell wall and provides a permeability barrier to antibiotics.

Reactions:
  Rhamnosyl-N-acetyl-glucosaminyl-decaprenyl diphosphate + UDP-alpha-D-galactofuranose => Glycolipid 3. UDP-alpha-D-galactofuranose + Rhamnosyl-N-acetyl-glucosaminyl-decaprenyl diphosphate <=> UDP + Glycolipid 3 (R12078, EC 2.4.1.287). Catalysed by rhamnopyranosyl-N-acetylglucosaminyl-diphospho-decaprenol beta-1,3/1,4-galactofuranosyltransferase: EOJ32_02240.
  Glycolipid 3 => Glycolipid 4. UDP-alpha-D-galactofuranose + Glycolipid 3 <=> UDP + Glycolipid 4 (R12079, EC 2.4.1.287). Catalysed by rhamnopyranosyl-N-acetylglucosaminyl-diphospho-decaprenol beta-1,3/1,4-galactofuranosyltransferase: EOJ32_02240.
